Organism: Klebsiella aerogenes KCTC 2190, genome GCF_000215745.1 (Gammaproteobacteria); 10 of 12 orthologous groups of one pathway present.

- MenF, Isochorismate synthase (COG1169; EC 5.4.4.2): EAE_RS13875 (WP_015704712.1, 391 aa), EAE_RS24550 (WP_015706157.1, 431 aa)
- MenD, 2-succinyl-5-enolpyruvyl-6-hydroxy-3-cyclohexene-1-carboxylate synthase (COG1165; EC 2.2.1.9): EAE_RS24545 (WP_015706156.1, 556 aa)
- MenH, 2-succinyl-6-hydroxy-2,4-cyclohexadiene-1-carboxylate synthase (COG0596; EC 4.2.99.20): EAE_RS03080 (WP_015703443.1, 256 aa), EAE_RS03495 (WP_015703491.1, 281 aa), EAE_RS05410 (WP_015703680.1, 260 aa), EAE_RS13410 (WP_015704638.1, 278 aa), EAE_RS14305 (WP_015704754.1, 257 aa), EAE_RS16280 (WP_015367245.1, 267 aa), EAE_RS18490 (WP_015705265.1, 255 aa), EAE_RS19815 (WP_015705479.1, 330 aa), EAE_RS20375 (WP_015705555.1, 249 aa), EAE_RS24540 (WP_015706155.1, 252 aa)
- MenC, O-succinylbenzoate synthase (COG1441; EC 4.2.1.113): EAE_RS24530 (WP_015706154.1, 321 aa)
- MenE/FadK, O-succinylbenzoic acid-CoA ligase (COG0318; EC 6.2.1.26): EAE_RS02265 (WP_015703330.1, 719 aa), EAE_RS16790 (WP_015705057.1, 534 aa), EAE_RS22740 (WP_015705923.1, 561 aa), EAE_RS24525 (WP_015706153.1, 453 aa)
- MenB, 1,4-dihydroxy-2-naphthoyl-CoA synthase (COG0447; EC 4.1.3.36): EAE_RS24535 (WP_015365600.1, 285 aa)
- FadM, 1,4-dihydroxy-2-naphthoyl-CoA hydrolase (COG0824; EC 3.1.2.28): EAE_RS05705 (WP_015369298.1, 140 aa), EAE_RS13010 (WP_015704595.1, 133 aa), EAE_RS14470 (WP_004859689.1, 134 aa)
- MenA, 1,4-dihydroxy-2-naphthoate polyprenyltransferase (COG1575; EC 2.5.1.74): EAE_RS07640 (WP_015703949.1, 308 aa)
- Add, 6-amino-6-deoxyfutalosine deaminase (COG1816; EC 3.5.4.40): EAE_RS16950 (WP_015705077.1, 900 aa), EAE_RS18290 (WP_015366845.1, 334 aa)
- MtnN, Futalosine hydrolase (COG0775; EC 3.2.2.26): EAE_RS11800 (WP_015704439.1, 232 aa), EAE_RS23415 (WP_015365878.1, 484 aa)
Not found in this genome: MqnA (COG1427), MqnD (COG2107)

Pathway or system: Menaquinone biosynthesis.
